A KEGG organism pathway
Organism: Spirosoma pollinicola (Prokaryotes > Bacteria > Bacteroidota > Spirosoma)
Derived from the reference map by orthology, which does not show that the pathway is active here.

[Interactions and regulation (reference wiring, genes placed by orthology)]
  CWM47_14750 [nagZ]/CWM47_28760 [nagZ] indirectly inhibits CWM47_14825 [blaI]/CWM47_16520 [blaI]/CWM47_27395 [blaI].
  CWM47_14825 [blaI]/CWM47_16520 [blaI]/CWM47_27395 [blaI] represses expression of CWM47_10190 [penP]/CWM47_18785 [penP].
  CWM47_31550 [oxa] inhibits beta-Lactam antibiotics.
  beta-Lactam antibiotics inhibits CWM47_06495 [mrcA]/CWM47_17845 [mrcA], CWM47_06575 [mrdA], CWM47_23860 [ftsI] and the complex of CWM47_03100 [acrB] group (CWM47_03100 [acrB], CWM47_07835 [acrB], CWM47_09175 [acrB], CWM47_13235 [acrB], CWM47_13480 [acrB], CWM47_14895 [acrB], CWM47_18565 [acrB], CWM47_23520 [acrB], CWM47_27240 [acrB], CWM47_28060 [acrB], CWM47_30295 [acrB]) + CWM47_03105 [acrA] group (CWM47_03105 [acrA], CWM47_07830 [acrA], CWM47_09180 [acrA], CWM47_13230 [acrA], CWM47_13485 [acrA], CWM47_14885 [acrA], CWM47_18570 [acrA], CWM47_23515 [acrA], CWM47_27235 [acrA], CWM47_28055 [acrA], CWM47_30290 [acrA]) + CWM47_00125 [tolC] group (CWM47_00125 [tolC], CWM47_03875 [tolC], CWM47_05190 [tolC], CWM47_06430 [tolC], CWM47_07825 [tolC], CWM47_07885 [tolC], CWM47_09170 [tolC], CWM47_13475 [tolC], CWM47_23510 [tolC], CWM47_25245 [tolC], CWM47_27230 [tolC], CWM47_28065 [tolC], CWM47_29725 [tolC], CWM47_03095 [oprM], CWM47_18560 [oprM]).
  beta-Lactam antibiotics activates CWM47_14830 [blaR1] group (CWM47_14830 [blaR1], CWM47_16505 [blaR1], CWM47_16515 [blaR1], CWM47_27400 [blaR1]).
  CWM47_14830 [blaR1] group inhibits CWM47_14825 [blaI]/CWM47_16520 [blaI]/CWM47_27395 [blaI].
  CWM47_10190 [penP]/CWM47_18785 [penP] inhibits beta-Lactam antibiotics.
  bla/CWM47_22755 [bla2] inhibits beta-Lactam antibiotics.

[Genes]
  CWM47_14750: glycoside hydrolase [K01207; EC 3.2.1.52]
  CWM47_28760: serine hydrolase [K01207; EC 3.2.1.52]
  CWM47_14830: hypothetical protein [K02172]
  CWM47_16505: energy transducer TonB [K02172]
  CWM47_16515: hypothetical protein [K02172]
  CWM47_27400: hypothetical protein [K02172]
  CWM47_14825: transcriptional regulator [K02171]
  CWM47_16520: transcriptional regulator [K02171]
  CWM47_27395: transcriptional regulator [K02171]
  CWM47_10190: serine hydrolase [K17836; EC 3.5.2.6]
  CWM47_18785: serine hydrolase [K17836; EC 3.5.2.6]
  CWM47_03105: efflux RND transporter periplasmic adaptor subunit [K03585]
  CWM47_07830: efflux RND transporter periplasmic adaptor subunit [K03585]
  CWM47_09180: efflux RND transporter periplasmic adaptor subunit [K03585]
  CWM47_13230: efflux RND transporter periplasmic adaptor subunit [K03585]
  CWM47_13485: efflux RND transporter periplasmic adaptor subunit [K03585]
  CWM47_14885: efflux RND transporter periplasmic adaptor subunit [K03585]
  CWM47_18570: efflux transporter periplasmic adaptor subunit [K03585]
  CWM47_23515: efflux transporter periplasmic adaptor subunit [K03585]
  CWM47_27235: efflux RND transporter periplasmic adaptor subunit [K03585]
  CWM47_28055: efflux RND transporter periplasmic adaptor subunit [K03585]
  CWM47_30290: efflux transporter periplasmic adaptor subunit [K03585]
  CWM47_03100: hydrophobe/amphiphile efflux-1 family RND transporter [K18138]
  CWM47_07835: hydrophobe/amphiphile efflux-1 family RND transporter [K18138]
  CWM47_09175: acriflavin resistance protein [K18138]
  CWM47_13235: acriflavin resistance protein [K18138]
  CWM47_13480: AcrB/AcrD/AcrF family protein [K18138]
  CWM47_14895: RND transporter [K18138]
  CWM47_18565: hydrophobe/amphiphile efflux-1 family RND transporter [K18138]
  CWM47_23520: acriflavin resistance protein [K18138]
  CWM47_27240: multidrug transporter AcrB [K18138]
  CWM47_28060: acriflavin resistance protein [K18138]
  CWM47_28180: acriflavine resistance protein
  CWM47_30295: acriflavin resistance protein [K18138]
  CWM47_03095: RND transporter [K18139]
  CWM47_18560: RND transporter [K18139]
  CWM47_00125: TolC family protein [K12340]
  CWM47_03875: TolC family protein [K12340]
  CWM47_05190: TolC family protein [K12340]
  CWM47_06430: transporter [K12340]
  CWM47_07825: transporter [K12340]
  CWM47_07885: hypothetical protein [K12340]
  CWM47_09170: TolC family protein [K12340]
  CWM47_13475: TolC family protein [K12340]
  CWM47_23510: TolC family protein [K12340]
  CWM47_25245: transporter [K12340]
  CWM47_27230: transporter [K12340]
  CWM47_28065: TolC family protein [K12340]
  CWM47_29725: transporter [K12340]
  CWM47_06495: transglycosylase [K05366; EC 2.4.99.28, 3.4.16.4]
  CWM47_17845: transglycosylase [K05366; EC 2.4.99.28, 3.4.16.4]
  CWM47_06575: peptidoglycan glycosyltransferase [K05515; EC 3.4.16.4]
  CWM47_23860: peptidoglycan glycosyltransferase [K03587; EC 3.4.16.4]
  bla (CWM47_06375): subclass B1 metallo-beta-lactamase [K17837; EC 3.5.2.6]
  CWM47_22755: hypothetical protein [K17837; EC 3.5.2.6]
  CWM47_31550: penicillin binding protein transpeptidase domain-containing protein [K17838; EC 3.5.2.6]
  [EC:3.5.2.6]

This pathway is beta-Lactam resistance - Spirosoma pollinicola.
KEGG pathway spir01501
Class: Human Diseases > Drug resistance: antimicrobial

[Modules complete in this genome]
  beta-Lactam resistance, Bla system (M00627)
